Organism: Oryza brachyantha
Source: MapMan bin assignment (PLAZA 5.0)

Genes assigned to this bin (1):
- LOC102700096 (SEC12-like protein 2)

MapMan bin: Vesicle trafficking > ER export trafficking > Coat protein II (COPII) coatomer machinery > coat protein recruiting > guanyl-nucleotide exchange factor (Sec12)
Identifier: 22.1.1.2.2
Parent bin: Vesicle trafficking > ER export trafficking > Coat protein II (COPII) coatomer machinery > coat protein recruiting
